MapMan bin: Chromatin organisation > post-translational histone modification > histone lysine methylation > class-I histone methyltransferase activities > PRC2 histone methylation complex > associated protein factors > chromatin-silencing modulator (ALP2)
Species: Lactuca sativa
Database: MapMan bin assignment (PLAZA 5.0)
Identifier: 12.3.3.2.1.2.5
Parent bin: Chromatin organisation > post-translational histone modification > histone lysine methylation > class-I histone methyltransferase activities > PRC2 histone methylation complex > associated protein factors

Genes assigned to this bin (5):
- Lsat_1_v5_gn_1_120581
- Lsat_1_v5_gn_5_51360
- Lsat_1_v5_gn_7_20360
- Lsat_1_v5_gn_8_4361
- Lsat_1_v5_gn_9_3980
